LPS core biosynthesis in Cephaloticoccus primus

Class: Bacterial outer membrane biogenesis. Proteins placed by automatic annotation (unreviewed entries).

Member: lipid IVA 3-deoxy-D-manno-octulosonic acid transferase (EC 2.4.99.12). Genes: AXK11_05595 (A0A139SMP9)
  lipid IVA (E. coli) + CMP-3-deoxy-beta-D-manno-octulosonate = alpha-Kdo-(2->6)-lipid IVA (E. coli) + CMP + H(+) [RHEA:28066]
